L-proline biosynthesis in Nitrosococcus wardiae

Class: Amino-acid biosynthesis. Proteins placed by automatic annotation (unreviewed entries).

Sub-pathway: L-glutamate 5-semialdehyde from L-glutamate
Step 1 of 2: glutamate 5-kinase (EC 2.7.2.11). Genes: proB (E3U44_03730, A0A4P7BWN9)
  L-glutamate + ATP = L-glutamyl 5-phosphate + ADP [RHEA:14877]
Step 2 of 2: glutamate-5-semialdehyde dehydrogenase (EC 1.2.1.41). Genes: proA (E3U44_01505, A0A4P7BTZ0)
  L-glutamate 5-semialdehyde + phosphate + NADP(+) = L-glutamyl 5-phosphate + NADPH + H(+) [RHEA:19541]

Sub-pathway: L-proline from L-glutamate 5-semialdehyde
Step 1 of 1: pyrroline-5-carboxylate reductase (EC 1.5.1.2). Genes: proC (E3U44_03350, A0A4P7BX27)
  L-proline + NAD(+) = (S)-1-pyrroline-5-carboxylate + NADH + 2 H(+) [RHEA:14105]
  L-proline + NADP(+) = (S)-1-pyrroline-5-carboxylate + NADPH + 2 H(+) [RHEA:14109]

Not placed at a step:
Other members. Genes: rocD (E3U44_16105, A0A4P7C2F7)
